Pathway: Degradation of flavonoids - Tistrella mobilis
KEGG pathway tmo00946
Organism: Tistrella mobilis (Prokaryotes > Bacteria > Alphaproteobacteria > Tistrella)
Projected from a reference pathway through KEGG orthologs, so not all of it need apply to this organism.
Class: Metabolism > Biosynthesis of other secondary metabolites

Reactions
Daidzin => Daidzein. Daidzin + H2O <=> Daidzein + beta-D-Glucose (R13051, EC 3.2.1.21). Catalysed by beta-glucosidase: gluA (TMO_a0377).
Genistin => Genistein. Genistin + H2O <=> Genistein + beta-D-Glucose (R13052, EC 3.2.1.21). Catalysed by beta-glucosidase: gluA.
Isoquercitrin => Quercetin. Isoquercitrin + H2O <=> Quercetin + beta-D-Glucose (R13065, EC 3.2.1.21). Catalysed by beta-glucosidase: gluA.
Naringenin 7-O-beta-D-glucoside => Naringenin. Naringenin 7-O-beta-D-glucoside + H2O <=> Naringenin + beta-D-Glucose (R13081, EC 3.2.1.21). Catalysed by beta-glucosidase: gluA.
